# Mycolic acid biosynthesis - Campylobacter upsaliensis
KEGG pathway cux00074
Organism: Campylobacter upsaliensis (Prokaryotes > Bacteria > Campylobacterota > Campylobacter)
Projected from a reference pathway through KEGG orthologs, so not all of it need apply to this organism.
Class: Metabolism > Lipid metabolism

Reactions
  Malonyl-CoA + Acyl-carrier protein => Malonyl-[acyl-carrier protein]. Malonyl-CoA + Acyl-carrier protein <=> CoA + Malonyl-[acyl-carrier protein] (R01626, EC 2.3.1.39). Catalysed by [acyl-carrier-protein] S-malonyltransferase: fabD (CUP3940_1569).
  Apo-[acyl-carrier protein] => Acyl-carrier protein. CoA + Apo-[acyl-carrier protein] <=> Adenosine 3',5'-bisphosphate + Acyl-carrier protein (R01625, EC 2.7.8.7). Catalysed by holo-[acyl-carrier protein] synthase: acpS (CUP3940_1512).

Other genes on the map
  acpP2 (CUP3940_0969): acyl carrier protein [K02078]
